Organism: Manihot esculenta
Source: MapMan bin assignment (MapMan store resource 540)

Kinase component ATG1 (3):
- LOC110615851 (serine/threonine-protein kinase ATG1a)
- LOC110623046 (serine/threonine-protein kinase ATG1c)
- LOC110630497 (serine/threonine-protein kinase ATG1t)

Accessory component ATG13 (3):
- LOC110624029 (autophagy-related protein 13a)
- LOC110628583 (autophagy-related protein 13b)
- manes.13g087300

Multifunctional scaffold component ATG11 (2):
- LOC110616589 (autophagy-related protein 11)
- manes.14g113300

Accessory component ATG101 (1):
LOC110630333

MapMan bin: Protein homeostasis > autophagy > initiation complex
Identifier: 19.3.1
Parent bin: Protein homeostasis > autophagy
Child terms with annotated genes: Protein homeostasis > autophagy > initiation complex > kinase component ATG1 (3); Protein homeostasis > autophagy > initiation complex > accessory component ATG13 (3); Protein homeostasis > autophagy > initiation complex > multifunctional scaffold component ATG11 (2); Protein homeostasis > autophagy > initiation complex > accessory component ATG101 (1)
